Protein biosynthesis > ribosome biogenesis > small ribosomal subunit (SSU) > SSU processome > pre-40S ribosomal subunit nuclear assembly > UtpC module
Populus trichocarpa, MapMan bin assignment (PLAZA 5.0)

Identifier: 17.1.3.2.1.4
Parent bin: Protein biosynthesis > ribosome biogenesis > small ribosomal subunit (SSU) > SSU processome > pre-40S ribosomal subunit nuclear assembly
Child terms with annotated genes: Protein biosynthesis > ribosome biogenesis > small ribosomal subunit (SSU) > SSU processome > pre-40S ribosomal subunit nuclear assembly > UtpC module > assembly factor (UTP22) (1); Protein biosynthesis > ribosome biogenesis > small ribosomal subunit (SSU) > SSU processome > pre-40S ribosomal subunit nuclear assembly > UtpC module > assembly factor (RRP7) (2)

Protein biosynthesis > ribosome biogenesis > small ribosomal subunit (SSU) > SSU processome > pre-40S ribosomal subunit nuclear assembly > UtpC module > assembly factor (UTP22) (1):
LOC18101218

Protein biosynthesis > ribosome biogenesis > small ribosomal subunit (SSU) > SSU processome > pre-40S ribosomal subunit nuclear assembly > UtpC module > assembly factor (RRP7) (2):
- LOC18107432 (uncharacterized LOC18107432)
- LOC7468378 (uncharacterized LOC7468378)
